Lipid IV(A) biosynthesis in Gossypium harknessii

Class: Glycolipid biosynthesis. Proteins placed by automatic annotation (unreviewed entries).

Sub-pathway: lipid IV(A) from (3R)-3-hydroxytetradecanoyl-[acyl-carrier-protein] and UDP-N-acetyl-alpha-D-glucosamine
Step 2 of 6: UDP-3-O-acyl-N-acetylglucosamine deacetylase (EC 3.5.1.108). Genes: Gohar_017365 (A0A7J9G5R3)
  a UDP-3-O-[(3R)-3-hydroxyacyl]-N-acetyl-alpha-D-glucosamine + H2O = a UDP-3-O-[(3R)-3-hydroxyacyl]-alpha-D-glucosamine + acetate [RHEA:67816]

Not placed at a step:
Other members. Genes: Gohar_016744 (A0A7J9G3N7)
